Siroheme biosynthesis in Azomonas macrocytogenes

Class: Porphyrin-containing compound metabolism. Proteins placed by automatic annotation (unreviewed entries).

Sub-pathway: precorrin-2 from uroporphyrinogen III
Step 1 of 1: uroporphyrinogen-III C-methyltransferase (EC 2.1.1.107); precorrin-2 dehydrogenase (EC 1.3.1.76); sirohydrochlorin ferrochelatase (EC 4.99.1.4). Genes: cysG (FHR87_002355, A0A839T7L6)
  uroporphyrinogen III + 2 S-adenosyl-L-methionine = precorrin-2 + 2 S-adenosyl-L-homocysteine + H(+) [RHEA:32459]
  precorrin-2 + NAD(+) = sirohydrochlorin + NADH + 2 H(+) [RHEA:15613]
  siroheme + 2 H(+) = sirohydrochlorin + Fe(2+) [RHEA:24360]
